A KEGG organism pathway
Organism: Oncorhynchus nerka (sockeye salmon) (Eukaryotes > Animals > Fishes > other Teleostei)
Projected from a reference pathway through KEGG orthologs, so not all of it need apply to this organism.

[Reactions]
  1D-myo-Inositol 3-phosphate => myo-Inositol. 1D-myo-Inositol 3-phosphate + H2O <=> myo-Inositol + Orthophosphate (R01187, EC 3.1.3.25). Catalysed by myo-inositol-1(or 4)-monophosphatase: 115104616, impa1 (115119151), impa2 (115130207).
  myo-Inositol + CDP-diacylglycerol => 1-Phosphatidyl-D-myo-inositol. CDP-diacylglycerol + myo-Inositol <=> CMP + 1-Phosphatidyl-D-myo-inositol (R01802, EC 2.7.8.11). Catalysed by CDP-diacylglycerol--inositol 3-phosphatidyltransferase: cdipt (115110045).
  1-Phosphatidyl-D-myo-inositol => 1,2-Diacyl-sn-glycerol + Inositol 1-phosphate. 1-Phosphatidyl-D-myo-inositol + H2O <=> Inositol 1-phosphate + 1,2-Diacyl-sn-glycerol (R03332, EC 3.1.4.11). Catalysed by phosphatidylinositol phospholipase C, gamma-1: plcg1 (115101998), 115108766; phosphatidylinositol phospholipase C, delta: 115104086, plcd3b (115106681), 115107916, 115110234, plcd1b (115114789), 115122774, plcd4a (115133935), plcd4b (115136819); phosphatidylinositol phospholipase C, beta: plcb4 (115107502), 115107503, 115125070, 115133302, plcb2 (115138441), 115138594, 115140388, 115146133; phosphatidylinositol phospholipase C, gamma-2: plcg2 (115109334); phosphatidylinositol phospholipase C, epsilon: 115106375, 115113112, 115134975, 115144032; phosphatidylinositol phospholipase C, zeta: 115118155.
  Inositol 1-phosphate => myo-Inositol. Inositol 1-phosphate + H2O <=> myo-Inositol + Orthophosphate (R01185, EC 3.1.3.25). Catalysed by myo-inositol-1(or 4)-monophosphatase: 115104616, impa1, impa2.
  1,2-Diacyl-sn-glycerol => Phosphatidate. ATP + 1,2-Diacyl-sn-glycerol <=> ADP + Phosphatidate (R02240, EC 2.7.1.107). Catalysed by diacylglycerol kinase (ATP): 115102423, dgke (115103822), 115104856, dgkd (115106762), dgki (115106948), 115110616, 115111091, 115112075, dgkz (115113490), 115116727, 115129374, 115130198, 115130602, 115132392, 115133170, si:dkey-172j4.3 (115133293), dgkzb (115134556), 115141139, 115142614, 115143040.
  Phosphatidate => CDP-diacylglycerol. CTP + Phosphatidate <=> Diphosphate + CDP-diacylglycerol (R01799, EC 2.7.7.41). Catalysed by phosphatidate cytidylyltransferase: 115111777, 115122973, 115123851, 115140243.
  1-Phosphatidyl-D-myo-inositol => 1-Phosphatidyl-1D-myo-inositol 4-phosphate. ATP + 1-Phosphatidyl-D-myo-inositol <=> ADP + 1-Phosphatidyl-1D-myo-inositol 4-phosphate (R03361, EC 2.7.1.67). Catalysed by phosphatidylinositol 4-kinase A: 115105894, 115126191; phosphatidylinositol 4-kinase type 2: pi4k2a (115113065), 115115089, 115117335; phosphatidylinositol 4-kinase B: 115128437, 115131563.
  1-Phosphatidyl-1D-myo-inositol 4-phosphate => 1-Phosphatidyl-D-myo-inositol 4,5-bisphosphate. ATP + 1-Phosphatidyl-1D-myo-inositol 4-phosphate <=> ADP + 1-Phosphatidyl-D-myo-inositol 4,5-bisphosphate (R03469, EC 2.7.1.68). Catalysed by 1-phosphatidylinositol-4-phosphate 5-kinase: 115101137, 115102756, pip5k1ca (115108259), 115109239, 115111705, 115114710, 115122042, 115122265, 115128185, 115140166, 115146908.
  1-Phosphatidyl-D-myo-inositol 4,5-bisphosphate => D-myo-Inositol 1,4,5-trisphosphate + 1,2-Diacyl-sn-glycerol. 1-Phosphatidyl-D-myo-inositol 4,5-bisphosphate + H2O <=> D-myo-Inositol 1,4,5-trisphosphate + 1,2-Diacyl-sn-glycerol (R03435, EC 3.1.4.11). Catalysed by phosphatidylinositol phospholipase C, gamma-1: plcg1, 115108766; phosphatidylinositol phospholipase C, delta: 115104086, plcd3b, 115107916, 115110234, plcd1b, 115122774, plcd4a, plcd4b; phosphatidylinositol phospholipase C, beta: plcb4, 115107503, 115125070, 115133302, plcb2, 115138594, 115140388, 115146133; phosphatidylinositol phospholipase C, gamma-2: plcg2; phosphatidylinositol phospholipase C, epsilon: 115106375, 115113112, 115134975, 115144032; phosphatidylinositol phospholipase C, zeta: 115118155.
  D-myo-Inositol 1,4,5-trisphosphate => 1D-myo-Inositol 1,4-bisphosphate. D-myo-Inositol 1,4,5-trisphosphate + H2O <=> 1D-myo-Inositol 1,4-bisphosphate + Orthophosphate (R03394, EC 3.1.3.56). Catalysed by inositol polyphosphate 5-phosphatase INPP5A: inpp5l (115111601), 115113343, 115135265, 115140042.
  1D-myo-Inositol 1,4-bisphosphate => myo-Inositol 4-phosphate. 1D-myo-Inositol 1,3,4-trisphosphate + H2O <=> D-myo-Inositol 3,4-bisphosphate + Orthophosphate (R03427, EC 3.1.3.57). Catalysed by inositol polyphosphate 1-phosphatase: inpp1 (115143033).
  myo-Inositol 4-phosphate => myo-Inositol. myo-Inositol 4-phosphate + H2O <=> myo-Inositol + Orthophosphate (R01186, EC 3.1.3.25). Catalysed by myo-inositol-1(or 4)-monophosphatase: 115104616, impa1, impa2.
  D-myo-Inositol 1,4,5-trisphosphate => 1D-myo-Inositol 1,3,4,5-tetrakisphosphate. ATP + D-myo-Inositol 1,4,5-trisphosphate <=> ADP + 1D-myo-Inositol 1,3,4,5-tetrakisphosphate (R03433, EC 2.7.1.127). Catalysed by 1D-myo-inositol-triphosphate 3-kinase: 115105711, 115107784, 115119238, itpkca (115135770), 115137105, 115138359, 115139385, 115141503.
  1D-myo-Inositol 1,3,4,5-tetrakisphosphate => 1D-myo-Inositol 1,3,4-trisphosphate. 1D-myo-Inositol 1,3,4,5-tetrakisphosphate + H2O <=> 1D-myo-Inositol 1,3,4-trisphosphate + Orthophosphate (R03430, EC 3.1.3.56). Catalysed by inositol polyphosphate 5-phosphatase INPP5A: inpp5l, 115113343, 115135265, 115140042.
  1D-myo-Inositol 1,3,4-trisphosphate => D-myo-Inositol 3,4-bisphosphate. 1D-myo-Inositol 1,4-bisphosphate + H2O <=> myo-Inositol 4-phosphate + Orthophosphate (R03393, EC 3.1.3.57). Catalysed by inositol polyphosphate 1-phosphatase: inpp1.
  1D-myo-Inositol 1,3,4-trisphosphate => 1D-myo-Inositol 1,3,4,6-tetrakisphosphate. ATP + 1D-myo-Inositol 1,3,4-trisphosphate <=> ADP + 1D-myo-Inositol 1,3,4,6-tetrakisphosphate (R03429, EC 2.7.1.159). Catalysed by inositol-1,3,4-trisphosphate 5/6-kinase / inositol-tetrakisphosphate 1-kinase: itpk1a (115107882), 115137805, 115138552, 115146182.
  1D-myo-Inositol 1,3,4,6-tetrakisphosphate => 1D-myo-Inositol 1,3,4,5,6-pentakisphosphate. ATP + 1D-myo-Inositol 1,3,4,6-tetrakisphosphate <=> ADP + 1D-myo-Inositol 1,3,4,5,6-pentakisphosphate (R03478, EC 2.7.1.140). Catalysed by inositol-polyphosphate multikinase: 115106346, ipmkb (115144063).
  1D-myo-Inositol 1,3,4,5,6-pentakisphosphate => Phytic acid. Phytic acid + ADP <=> 1D-myo-Inositol 1,3,4,5,6-pentakisphosphate + ATP (R05202, EC 2.7.1.158). Catalysed by inositol-pentakisphosphate 2-kinase: ippk (115121083), 115127830.
  Phytic acid => 1-Diphosinositol pentakisphosphate. ATP + Phytic acid <=> ADP + 1-Diphosinositol pentakisphosphate (R05799, EC 2.7.4.24). Catalysed by inositol-hexakisphosphate/diphosphoinositol-pentakisphosphate 1-kinase: ppip5k2 (115117936), ppip5k1b (115134530), 115144699.
  1-Diphosinositol pentakisphosphate => 1D-myo-Inositol 1,5-bis(diphosphate) 2,3,4,6-tetrakisphosphate. ATP + 1-Diphosinositol pentakisphosphate <=> ADP + 1D-myo-Inositol 1,5-bis(diphosphate) 2,3,4,6-tetrakisphosphate (R10548, EC 2.7.4.21). Catalysed by inositol-hexakisphosphate 5-kinase: 115122517, 115137959, 115140072, ip6k1 (115142373), 115143144, 115143344.
  Phytic acid => 5-PP-InsP5. ATP + Phytic acid <=> ADP + 5-PP-InsP5 (R09087, EC 2.7.4.21). Catalysed by inositol-hexakisphosphate 5-kinase: 115122517, 115137959, 115140072, ip6k1, 115143144, 115143344.
  5-PP-InsP5 => 1D-myo-Inositol 1,5-bis(diphosphate) 2,3,4,6-tetrakisphosphate. ATP + 5-PP-InsP5 <=> ADP + 1D-myo-Inositol 1,5-bis(diphosphate) 2,3,4,6-tetrakisphosphate (R08964, EC 2.7.4.24). Catalysed by inositol-hexakisphosphate/diphosphoinositol-pentakisphosphate 1-kinase: ppip5k2, ppip5k1b, 115144699.
  1D-myo-Inositol 1,3,4-trisphosphate => D-myo-Inositol 1,3-bisphosphate. 1D-myo-Inositol 1,3,4-trisphosphate + H2O <=> D-myo-Inositol 1,3-bisphosphate + Orthophosphate (R10950, EC 3.1.3.66). Catalysed by inositol polyphosphate-4-phosphatase: 115117107, inpp4aa (115118285), 115126122, 115132345.
  D-myo-Inositol 1,3-bisphosphate => Inositol 1-phosphate. D-myo-Inositol 1,3-bisphosphate + H2O <=> Inositol 1-phosphate + Orthophosphate (R03330, EC 3.1.3.64). Catalysed by myotubularin: 115118452, 115133276.
  1D-myo-Inositol 1,3,4,5-tetrakisphosphate => 1D-myo-Inositol 1,3,4,5,6-pentakisphosphate. ATP + 1D-myo-Inositol 1,3,4,5-tetrakisphosphate <=> ADP + 1D-myo-Inositol 1,3,4,5,6-pentakisphosphate (R10953, EC 2.7.1.151). Catalysed by inositol-polyphosphate multikinase: 115106346, ipmkb.
  D-myo-Inositol 1,4,5-trisphosphate => 1D-myo-Inositol 1,4,5,6-tetrakisphosphate. ATP + D-myo-Inositol 1,4,5-trisphosphate <=> ADP + 1D-myo-Inositol 1,4,5,6-tetrakisphosphate (R05800, EC 2.7.1.151). Catalysed by inositol-polyphosphate multikinase: 115106346, ipmkb.
  1D-myo-Inositol 1,4,5,6-tetrakisphosphate => 1D-myo-Inositol 1,3,4,5,6-pentakisphosphate. ATP + 1D-myo-Inositol 1,4,5,6-tetrakisphosphate <=> ADP + 1D-myo-Inositol 1,3,4,5,6-pentakisphosphate (R05801, EC 2.7.1.151). Catalysed by inositol-polyphosphate multikinase: 115106346, ipmkb.
  1-Phosphatidyl-D-myo-inositol 4,5-bisphosphate => 1-Phosphatidyl-1D-myo-inositol 4-phosphate. 1-Phosphatidyl-D-myo-inositol 4,5-bisphosphate + H2O <=> 1-Phosphatidyl-1D-myo-inositol 4-phosphate + Orthophosphate (R04404, EC 3.1.3.36). Catalysed by inositol polyphosphate 5-phosphatase INPP5B/F: 115105659, 115125060, ocrl (115129578), 115141231; inositol polyphosphate 5-phosphatase INPP5E: 115111436, 115139858.
  1-Phosphatidyl-1D-myo-inositol 4-phosphate => 1-Phosphatidyl-1D-myo-inositol 3,4-bisphosphate. ATP + 1-Phosphatidyl-1D-myo-inositol 4-phosphate <=> ADP + 1-Phosphatidyl-1D-myo-inositol 3,4-bisphosphate (R05795, EC 2.7.1.154). Catalysed by phosphatidylinositol-4-phosphate 3-kinase: 115117971, pik3c2g (115118156), 115134515, pik3c2b (115142939), 115144709; phosphoinositide-3-kinase regulatory subunit alpha/beta/delta: 115102907, 115103245, 115108180, 115109150, 115112007, 115114221, 115114621, pik3r1 (115121421), 115125089, pik3r3b (115145315), 115147159.
  1-Phosphatidyl-1D-myo-inositol 3,4-bisphosphate => 1-Phosphatidyl-1D-myo-inositol 3-phosphate. D-myo-Inositol 3,4-bisphosphate + H2O <=> 1D-myo-Inositol 3-phosphate + Orthophosphate (R04372, EC 3.1.3.66). Catalysed by inositol polyphosphate-4-phosphatase: 115117107, inpp4aa, 115126122, 115132345.
  1-Phosphatidyl-1D-myo-inositol 3-phosphate => 1-Phosphatidyl-D-myo-inositol. 1-Phosphatidyl-1D-myo-inositol 3-phosphate + H2O <=> 1-Phosphatidyl-D-myo-inositol + Orthophosphate (R03363, EC 3.1.3.64, 3.1.3.67). Catalysed by myotubularin: 115118452, 115133276; phosphatidylinositol-3,4,5-trisphosphate 3-phosphatase and dual-specificity protein phosphatase PTEN: 115106356, 115113222, 115135099, 115144052.
  1-Phosphatidyl-D-myo-inositol => 1-Phosphatidyl-1D-myo-inositol 3-phosphate. ATP + 1-Phosphatidyl-D-myo-inositol <=> ADP + 1-Phosphatidyl-1D-myo-inositol 3-phosphate (R03362, EC 2.7.1.137, 2.7.1.154). Catalysed by phosphatidylinositol 3-kinase: pik3c3 (115133421); phosphatidylinositol-4-phosphate 3-kinase: 115117971, pik3c2g, 115134515, pik3c2b, 115144709; phosphoinositide-3-kinase regulatory subunit alpha/beta/delta: 115102907, 115103245, 115108180, 115109150, 115112007, 115114221, 115114621, pik3r1, 115125089, pik3r3b, 115147159.
  1-Phosphatidyl-1D-myo-inositol 3-phosphate => 1-Phosphatidyl-1D-myo-inositol 3,5-bisphosphate. ATP + 1-Phosphatidyl-1D-myo-inositol 3-phosphate <=> ADP + 1-Phosphatidyl-1D-myo-inositol 3,5-bisphosphate (R05802, EC 2.7.1.150). Catalysed by 1-phosphatidylinositol-3-phosphate 5-kinase: 115110474, pikfyve (115110509).
  1-Phosphatidyl-1D-myo-inositol 3,5-bisphosphate => 1-Phosphatidyl-1D-myo-inositol 5-phosphate. 1-Phosphatidyl-1D-myo-inositol 3,5-bisphosphate + H2O <=> 1-Phosphatidyl-1D-myo-inositol 5-phosphate + Orthophosphate (R10928, EC 3.1.3.95). Catalysed by myotubularin: 115118452, 115133276; myotubularin-related protein 1/2: mtmr2 (115105662), 115118453, 115133275, 115135798; myotubularin-related protein 3/4: mtmr4 (115105386), 115111490, 115139924; myotubularin-related protein 6/7/8: mtmr6 (115105011), mtmr7a (115129247), mtmr8 (115136445), 115146704; myotubularin-related protein 14: 115142811, 115143757.
  1-Phosphatidyl-1D-myo-inositol 5-phosphate => 1-Phosphatidyl-D-myo-inositol 4,5-bisphosphate. ATP + 1-Phosphatidyl-1D-myo-inositol 5-phosphate <=> ADP + 1-Phosphatidyl-D-myo-inositol 4,5-bisphosphate (R05803, EC 2.7.1.149). Catalysed by 1-phosphatidylinositol-5-phosphate 4-kinase: pip4k2ca (115102528), 115103773, pip4k2aa (115104997), 115120537, 115142558, 115143087.
  1-Phosphatidyl-D-myo-inositol 4,5-bisphosphate => Phosphatidylinositol-3,4,5-trisphosphate. ATP + 1-Phosphatidyl-D-myo-inositol 4,5-bisphosphate <=> ADP + Phosphatidylinositol-3,4,5-trisphosphate (R04545, EC 2.7.1.153). Catalysed by phosphatidylinositol-4,5-bisphosphate 3-kinase catalytic subunit alpha/beta/delta: 115103316, pik3ca (115108455), 115114142, pik3cd (115132207), 115136609, 115141974; phosphoinositide-3-kinase regulatory subunit alpha/beta/delta: 115102907, 115103245, 115108180, 115109150, 115112007, 115114221, 115114621, pik3r1, 115125089, pik3r3b, 115147159.
  Phosphatidylinositol-3,4,5-trisphosphate => 1-Phosphatidyl-D-myo-inositol 4,5-bisphosphate. Phosphatidylinositol-3,4,5-trisphosphate + H2O <=> 1-Phosphatidyl-D-myo-inositol 4,5-bisphosphate + Orthophosphate (R04513, EC 3.1.3.67). Catalysed by phosphatidylinositol-3,4,5-trisphosphate 3-phosphatase and dual-specificity protein phosphatase PTEN: 115106356, 115113222, 115135099, 115144052.
  1-Phosphatidyl-D-myo-inositol 4,5-bisphosphate => 1-Phosphatidyl-1D-myo-inositol 5-phosphate. 1-Phosphatidyl-D-myo-inositol 4,5-bisphosphate + H2O <=> 1-Phosphatidyl-1D-myo-inositol 5-phosphate + Orthophosphate (R08981, EC 3.1.3.78). Catalysed by phosphatidylinositol-4,5-bisphosphate 4-phosphatase: 115102832, pip4p1a (115115331), 115125483, 115128057.
  Phosphatidylinositol-3,4,5-trisphosphate => 1-Phosphatidyl-1D-myo-inositol 3,4-bisphosphate. Phosphatidylinositol-3,4,5-trisphosphate + H2O <=> 1-Phosphatidyl-1D-myo-inositol 3,4-bisphosphate + Orthophosphate (R09827, EC 3.1.3.36, 3.1.3.86). Catalysed by inositol polyphosphate 5-phosphatase INPP5B/F: 115105659, 115125060, ocrl, 115141231; phosphatidylinositol-3,4,5-trisphosphate 5-phosphatase 1: inpp5d (115119147), 115125771; phosphatidylinositol-3,4,5-trisphosphate 5-phosphatase 2: 115120807, 115129413, 115130639, inppl1a (115142000); inositol polyphosphate 5-phosphatase INPP5E: 115111436, 115139858.
  1-Phosphatidyl-1D-myo-inositol 3,4-bisphosphate => 1-Phosphatidyl-1D-myo-inositol 4-phosphate. 1-Phosphatidyl-1D-myo-inositol 3,4-bisphosphate + H2O <=> 1-Phosphatidyl-1D-myo-inositol 4-phosphate + Orthophosphate (R06875, EC 3.1.3.64). Catalysed by myotubularin: 115118452, 115133276.
  1-Phosphatidyl-1D-myo-inositol 4-phosphate => 1,2-Diacyl-sn-glycerol + 1D-myo-Inositol 1,4-bisphosphate. 1-Phosphatidyl-1D-myo-inositol 4-phosphate + H2O <=> 1D-myo-Inositol 1,4-bisphosphate + 1,2-Diacyl-sn-glycerol (R10952, EC 3.1.4.11). Catalysed by phosphatidylinositol phospholipase C, gamma-1: plcg1, 115108766; phosphatidylinositol phospholipase C, delta: 115104086, plcd3b, 115107916, 115110234, plcd1b, 115122774, plcd4a, plcd4b; phosphatidylinositol phospholipase C, beta: plcb4, 115107503, 115125070, 115133302, plcb2, 115138594, 115140388, 115146133; phosphatidylinositol phospholipase C, gamma-2: plcg2; phosphatidylinositol phospholipase C, epsilon: 115106375, 115113112, 115134975, 115144032; phosphatidylinositol phospholipase C, zeta: 115118155.
  1-Phosphatidyl-1D-myo-inositol 4-phosphate => 1-Phosphatidyl-D-myo-inositol. 1-Phosphatidyl-1D-myo-inositol 4-phosphate + H2O <=> 1-Phosphatidyl-D-myo-inositol + Orthophosphate (R11680, EC 3.1.3.-). Catalysed by phosphatidylinositol 4-phosphatase: 115102421, 115117022, sacm1la (115128736), 115140910; phosphatidylinositol 4-phosphatase: 115113394, 115135312.
  1-Phosphatidyl-D-myo-inositol => 1-Phosphatidyl-1D-myo-inositol 5-phosphate. ATP + 1-Phosphatidyl-D-myo-inositol <=> ADP + 1-Phosphatidyl-1D-myo-inositol 5-phosphate (R10951, EC 2.7.1.150). Catalysed by 1-phosphatidylinositol-3-phosphate 5-kinase: 115110474, pikfyve.

[Other genes on the map]
  115101315: calmodulin [K02183]
  115107900: calmodulin [K02183]
  115112387: calmodulin [K02183]
  115113332: calmodulin [K02183]
  calml4b (115134548): calmodulin-like protein 4 isoform X1 [K02183]
  calm2a (115135251): calmodulin [K02183]
  115135655: calmodulin [K02183]
  calm3a (115137086): calmodulin [K02183]
  calm1a (115138654): calmodulin-1 [K02183]
  115139151: calmodulin [K02183]
  115141455: calmodulin [K02183]
  115146058: calmodulin [K02183]
  115103831: protein kinase C alpha type isoform X1 [K02677; EC 2.7.11.13]
  115103872: protein kinase C alpha type-like isoform X1 [K02677; EC 2.7.11.13]
  115137202: inositol 1,4,5-triphosphate receptor type 1 [K04958]
  115140382: inositol 1,4,5-triphosphate receptor type 1 [K04958]
  itpr1 (115143109): inositol 1,4,5-trisphosphate receptor type 1 isoform X1 [K04958]
  115143394: inositol 1,4,5-triphosphate receptor type 1 [K04958]
  115109547: inositol 1,4,5-triphosphate receptor type 2 [K04959]
  115134115: inositol 1,4,5-triphosphate receptor type 2 [K04959]
  115117655: inositol 1,4,5-triphosphate receptor type 3 [K04960]
  itpr3 (115132159): inositol 1,4,5-trisphosphate receptor type 3 isoform X1 [K04960]
  impad1 (115114309): inositol monophosphatase 3 [K15759; EC 3.1.3.7]

The pathway described above: Phosphatidylinositol signaling system - Oncorhynchus nerka (sockeye salmon)
KEGG pathway one04070
Class: Environmental Information Processing > Signal transduction
